Organism: Chenopodium quinoa
Source: MapMan bin assignment (MapMan store resource 546)

Genes assigned to this bin (4):
aur62002690-ra, aur62002691-ra, aur62030147-ra, aur62030151-ra

MapMan bin: Protein biosynthesis > ribosome biogenesis > small ribosomal subunit (SSU) > SSU proteome > component eS12
Identifier: 17.1.3.1.16
Parent bin: Protein biosynthesis > ribosome biogenesis > small ribosomal subunit (SSU) > SSU proteome
